Pathway: Histidine metabolism - Aspergillus puulaauensis
KEGG pathway apuu00340
Organism: Aspergillus puulaauensis (Eukaryotes > Fungi > Ascomycetes > Eurotiomycetes)
Derived from the reference map by orthology, which does not show that the pathway is active here.
Class: Metabolism > Amino acid metabolism

Histidine biosynthesis, PRPP => histidine (module M00026, complete in this genome):
1. 5-Phospho-alpha-D-ribose 1-diphosphate <=> 1-(5-Phospho-D-ribosyl)-ATP. 1-(5-Phospho-D-ribosyl)-ATP + Diphosphate <=> ATP + 5-Phospho-alpha-D-ribose 1-diphosphate (R01071, EC 2.4.2.17). Catalysed by ATP phosphoribosyltransferase: HIS1 (APUU_40712A).
2. 1-(5-Phospho-D-ribosyl)-ATP => Phosphoribosyl-AMP. 1-(5-Phospho-D-ribosyl)-ATP + H2O <=> Phosphoribosyl-AMP + Diphosphate (R04035, EC 3.6.1.31). Catalysed by phosphoribosyl-ATP pyrophosphohydrolase / phosphoribosyl-AMP cyclohydrolase / histidinol dehydrogenase: HIS4 (APUU_11196A).
3. Phosphoribosyl-AMP => 5-(5-Phospho-D-ribosylaminoformimino)-1-(5-phosphoribosyl)-imidazole-4-carboxamide. Phosphoribosyl-AMP + H2O <=> 5-(5-Phospho-D-ribosylaminoformimino)-1-(5-phosphoribosyl)-imidazole-4-carboxamide (R04037, EC 3.5.4.19). Catalysed by phosphoribosyl-ATP pyrophosphohydrolase / phosphoribosyl-AMP cyclohydrolase / histidinol dehydrogenase: HIS4.
4. 5-(5-Phospho-D-ribosylaminoformimino)-1-(5-phosphoribosyl)-imidazole-4-carboxamide <=> N-(5'-Phospho-D-1'-ribulosylformimino)-5-amino-1-(5''-phospho-D-ribosyl)-4-imidazolecarboxamide (R04640, EC 5.3.1.16). Catalysed by phosphoribosylformimino-5-aminoimidazole carboxamide ribotide isomerase: HIS6 (APUU_20628S).
5. N-(5'-Phospho-D-1'-ribulosylformimino)-5-amino-1-(5''-phospho-D-ribosyl)-4-imidazolecarboxamide => D-erythro-1-(Imidazol-4-yl)glycerol 3-phosphate. N-(5'-Phospho-D-1'-ribulosylformimino)-5-amino-1-(5''-phospho-D-ribosyl)-4-imidazolecarboxamide + L-Glutamine <=> D-erythro-1-(Imidazol-4-yl)glycerol 3-phosphate + 1-(5'-Phosphoribosyl)-5-amino-4-imidazolecarboxamide + L-Glutamate (R04558, EC 4.3.2.10). Catalysed by imidazole glycerol-phosphate synthase: HIS7 (APUU_80620S).
6. D-erythro-1-(Imidazol-4-yl)glycerol 3-phosphate => 3-(Imidazol-4-yl)-2-oxopropyl phosphate. D-erythro-1-(Imidazol-4-yl)glycerol 3-phosphate <=> 3-(Imidazol-4-yl)-2-oxopropyl phosphate + H2O (R03457, EC 4.2.1.19). Catalysed by imidazoleglycerol-phosphate dehydratase: HIS3 (APUU_10736A).
7. 3-(Imidazol-4-yl)-2-oxopropyl phosphate <=> L-Histidinol phosphate. L-Histidinol phosphate + 2-Oxoglutarate <=> 3-(Imidazol-4-yl)-2-oxopropyl phosphate + L-Glutamate (R03243, EC 2.6.1.9). Catalysed by histidinol-phosphate aminotransferase: HIS5 (APUU_11261A).
8. L-Histidinol phosphate => L-Histidinol. L-Histidinol phosphate + H2O <=> L-Histidinol + Orthophosphate (R03013, EC 3.1.3.15). Catalysed by histidinol-phosphatase (PHP family): HIS2 (APUU_80711S).
9. L-Histidinol => L-Histidinal. L-Histidinol + NAD+ <=> L-Histidinal + NADH + H+ (R03012, EC 1.1.1.23). Catalysed by phosphoribosyl-ATP pyrophosphohydrolase / phosphoribosyl-AMP cyclohydrolase / histidinol dehydrogenase: HIS4.
10. L-Histidinal => L-Histidine. L-Histidinal + H2O + NAD+ <=> L-Histidine + NADH + H+ (R01163, EC 1.1.1.23). Catalysed by phosphoribosyl-ATP pyrophosphohydrolase / phosphoribosyl-AMP cyclohydrolase / histidinol dehydrogenase: HIS4.

Ergothioneine biosynthesis, fungi, histidine => ergothioneine (module M01061, complete in this genome):
1. L-Histidine => Hercynine. L-Histidine + 3 S-Adenosyl-L-methionine + H+ <=> Hercynine + 3 S-Adenosyl-L-homocysteine (R01169, EC 2.1.1.44). Catalysed by L-histidine Nalpha-methyltransferase / hercynylcysteine S-oxide synthase: APUU_80300A.
2. Hercynine => S-(Hercyn-2-yl)-L-cysteine S-oxide. Hercynine + L-Cysteine + Oxygen <=> S-(Hercyn-2-yl)-L-cysteine S-oxide + H2O (R11014, EC 1.21.3.10). Catalysed by L-histidine Nalpha-methyltransferase / hercynylcysteine S-oxide synthase: APUU_80300A.
3. S-(Hercyn-2-yl)-L-cysteine S-oxide => Ergothioneine. S-(Hercyn-2-yl)-L-cysteine S-oxide + Reduced acceptor <=> Ergothioneine + Pyruvate + Ammonia + Acceptor (R11023, EC 4.4.1.36). Catalysed by hercynylcysteine S-oxide lyase: APUU_51264S.

Further reactions:
  Imidazole-4-acetaldehyde => Imidazole-4-acetate. Imidazole-4-acetaldehyde + NAD+ + H2O <=> Imidazole-4-acetate + NADH + H+ (R04065, EC 1.2.1.3). Catalysed by aldehyde dehydrogenase (NAD+): APUU_10019S, APUU_10053A, APUU_10092A, ALD5_1 (APUU_11535S), ALD5_2 (APUU_11858S), APUU_20357S, ALD2 (APUU_21430S), APUU_22065A, APUU_22106S, APUU_40070S, APUU_40293A, APUU_40778A, APUU_51560A, ALD5_3 (APUU_51616A), APUU_60752S, APUU_60809S, APUU_70151S, APUU_71229A, APUU_80261S, APUU_80449A, APUU_80490S, APUU_81066S.
  N-Methylhistamine => Methylimidazole acetaldehyde. N-Methylhistamine + H2O + Oxygen <=> Methylimidazole acetaldehyde + Ammonia + Hydrogen peroxide (R04674, EC 1.4.3.4). Catalysed by monoamine oxidase: APUU_10378S, APUU_20277S, APUU_30082A, APUU_30100A, APUU_31346A.
  Carnosine => beta-Alanyl-N(pi)-methyl-L-histidine. S-Adenosyl-L-methionine + Carnosine <=> S-Adenosyl-L-homocysteine + beta-Alanyl-N(pi)-methyl-L-histidine (R02144, EC 2.1.1.22). Catalysed by carnosine N-methyltransferase: APUU_50947A.

Modules complete in this genome:
  Histidine biosynthesis, PRPP => histidine (M00026)
  Ergothioneine biosynthesis, fungi, histidine => ergothioneine (M01061)
